Cornified envelope formation - Agrobacterium salinitolerans
KEGG pathway asal04382
Organism: Agrobacterium salinitolerans (Prokaryotes > Bacteria > Alphaproteobacteria > Agrobacterium)
Projected from a reference pathway through KEGG orthologs, so not all of it need apply to this organism.
Only part of this genome's gene assignments is listed here.
Class: Organismal Systems > Development and regeneration

Genes:
CFBP5507_07640: ceramide glucosyltransferase [K00720; EC 2.4.1.80]
hutH (CFBP5507_19305): histidine ammonia-lyase [K01745; EC 4.3.1.3]
